Autophagy - other - Xiphophorus hellerii (green swordtail)
KEGG pathway xhe04136
Organism: Xiphophorus hellerii (green swordtail) (Eukaryotes > Animals > Fishes > other Teleostei)
Derived from the reference map by orthology, which does not show that the pathway is active here.
Class: Cellular Processes > Transport and catabolism

Autophagy is a degradative pathway for the removal of cytoplasmic materials in eukaryotic cells, and is characterized by the formation of a double-membrane structure called the autophagosome, either in a housekeeping capacity or during stress and senescence. The process of autophagy could be divided into several stages: induction, vesicle nucleation, elongation and closure, and fusion and digestion. Most essential autophagic machineries are conserved throughout eukaryotes (see map04140 for animals and map04138 for fungi). This map is for other eukaryotes including plants and protists, where autophagy related genes (ATGs) play similar roles in the life cycle. However, autophagy has been relatively less studied in lower eukaryotes.

Interactions and regulation (reference wiring, genes placed by orthology):
rptor binds mtor.
mtor binds mlst8.
The complex of rptor + mtor + mlst8 inhibits the complex of ulk2 + atg13 + atg101 by phosphorylation.
The complex of rptor + mtor + mlst8 activates igbp1.
igbp1 activates ppp2cab/ppp2cb/116714879 [PPP2C].
ppp2cab/ppp2cb/116714879 [PPP2C] inhibits the complex of ulk2 + atg13 + atg101 by dephosphorylation.
ulk2 activates atg13.
atg13 binds atg101.
pik3c3 activates 1-Phosphatidyl-D-myo-inositol by phosphorylation.
atg10 activates atg12.
atg5 binds atg12.
atg16l1 binds the complex of atg12 + atg5.
The complex of atg16l1 + atg12 + atg5 indirectly activates gabarapa group (gabarapa, gabarapl2, 116717710 [GABARAP], 116719232 [GABARAP]).
The complex of atg16l1 + atg12 + atg5 activates atg3.
atg3 activates gabarapa group.
atg4da group (atg4da, atg4b, atg4c, 116736140 [ATG4]) activates gabarapa group.
atg4da group inhibits the complex of gabarapa group + Phosphatidylethanolamine.
atg7 activates atg12 and gabarapa group.

Genes:
pik3c3 (116733006): phosphatidylinositol 3-kinase catalytic subunit type 3 [K00914; EC 2.7.1.137]
116714879: serine/threonine-protein phosphatase 2A catalytic subunit beta isoform-like [K04382; EC 3.1.3.16]
ppp2cab (116728773): serine/threonine-protein phosphatase 2A catalytic subunit alpha isoform [K04382; EC 3.1.3.16]
ppp2cb (116729847): serine/threonine-protein phosphatase 2A catalytic subunit beta isoform [K04382; EC 3.1.3.16]
mtor (116719879): serine/threonine-protein kinase mTOR isoform X1 [K07203; EC 2.7.11.1]
rptor (116719966): regulatory-associated protein of mTOR isoform X1 [K07204]
mlst8 (116727086): target of rapamycin complex subunit LST8 isoform X1 [K08266]
ulk2 (116708207): serine/threonine-protein kinase ULK2 [K08269; EC 2.7.11.1]
atg13 (116716112): autophagy-related protein 13 isoform X1 [K08331]
pik3r4 (116716867): phosphoinositide 3-kinase regulatory subunit 4 isoform X1 [K08333; EC 2.7.11.1]
becn1 (116726732): beclin-1 isoform X1 [K08334]
atg12 (116714941): ubiquitin-like protein ATG12 [K08336]
atg7 (116709969): ubiquitin-like modifier-activating enzyme ATG7 isoform X1 [K08337]
atg5 (116717067): autophagy protein 5 [K08339]
116717710: gamma-aminobutyric acid receptor-associated protein-like 1 [K08341]
116719232: gamma-aminobutyric acid receptor-associated protein-like 2 [K08341]
gabarapa (116732263): gamma-aminobutyric acid receptor-associated protein [K08341]
gabarapl2 (116735526): gamma-aminobutyric acid receptor-associated protein-like 2 [K08341]
atg4da (116720611): cysteine protease ATG4D-like isoform X1 [K08342; EC 3.4.22.-]
atg4b (116726226): cysteine protease ATG4B [K08342; EC 3.4.22.-]
atg4c (116726328): cysteine protease ATG4C isoform X1 [K08342; EC 3.4.22.-]
116736140: cysteine protease ATG4D-like isoform X1 [K08342; EC 3.4.22.-]
atg3 (116715547): ubiquitin-like-conjugating enzyme ATG3 isoform X1 [K08343]
igbp1 (116714248): immunoglobulin-binding protein 1 [K17606]
atg10 (116721534): ubiquitin-like-conjugating enzyme ATG10 isoform X1 [K17888]
atg16l1 (116737687): autophagy-related protein 16-1 isoform X1 [K17890]
atg2b (116708759): autophagy-related protein 2 homolog B [K17906]
atg2a (116714667): LOW QUALITY PROTEIN: autophagy-related protein 2 homolog A [K17906]
atg9a (116708886): autophagy-related protein 9A isoform X1 [K17907]
atg9b (116721769): autophagy-related protein 9B [K17907]
wipi1 (116727053): WD repeat domain phosphoinositide-interacting protein 1 [K17908]
wipi2 (116735584): WD repeat domain phosphoinositide-interacting protein 2 isoform X1 [K17908]
wipi1 (116735934): WD repeat domain phosphoinositide-interacting protein 1-like isoform X1 [K17908]
atg101 (116728892): autophagy-related protein 101 [K19730]
